Coenzyme metabolism > iron-sulfur cluster assembly machinery > mitochondrial ISC system > transfer phase > assembly factor (IBA57)
Sorghum bicolor, MapMan bin assignment (PLAZA 5.0)

Identifier: 7.11.2.2.4
Parent bin: Coenzyme metabolism > iron-sulfur cluster assembly machinery > mitochondrial ISC system > transfer phase

Genes assigned to this bin (1):
- LOC8069078 (putative transferase At4g12130, mitochondrial)
